A KEGG organism pathway
Organism: Cucurbita pepo subsp. pepo (vegetable marrow) (Eukaryotes > Plants > Eudicots > Cucumber family)
Genes are placed on KEGG's reference pathway by orthology. The organism may not use every step.

Reaction sequence 1:
1) GTP => 2,5-Diamino-6-(5-phospho-D-ribosylamino)pyrimidin-4(3H)-one. GTP + 4 H2O <=> Formate + 2,5-Diamino-6-(5-phospho-D-ribosylamino)pyrimidin-4(3H)-one + 2 Orthophosphate (R00425, EC 3.5.4.25). Catalysed by 3,4-dihydroxy 2-butanone 4-phosphate synthase / GTP cyclohydrolase II: 111787059, 111808559, 111801775, 111809353.
2) 2,5-Diamino-6-(5-phospho-D-ribosylamino)pyrimidin-4(3H)-one => 5-Amino-6-(5'-phosphoribosylamino)uracil. 2,5-Diamino-6-(5-phospho-D-ribosylamino)pyrimidin-4(3H)-one + H2O <=> 5-Amino-6-(5'-phosphoribosylamino)uracil + Ammonia (R03459, EC 3.5.4.26). Catalysed by diaminohydroxyphosphoribosylaminopyrimidine deaminase / 5-amino-6-(5-phosphoribosylamino)uracil reductase: PYRD (111778568), 111784069, 111779681.
3) 5-Amino-6-(5'-phosphoribosylamino)uracil => 5-Amino-6-(5'-phospho-D-ribitylamino)uracil. 5-Amino-6-(5'-phospho-D-ribitylamino)uracil + NADP+ <=> 5-Amino-6-(5'-phosphoribosylamino)uracil + NADPH + H+ (R03458, EC 1.1.1.193). Catalysed by diaminohydroxyphosphoribosylaminopyrimidine deaminase / 5-amino-6-(5-phosphoribosylamino)uracil reductase: PYRD, 111784069, 111779681.
4) 5-Amino-6-(5'-phospho-D-ribitylamino)uracil => 5-Amino-6-(1-D-ribitylamino)uracil. 5-Amino-6-(5'-phospho-D-ribitylamino)uracil + H2O <=> 5-Amino-6-(1-D-ribitylamino)uracil + Orthophosphate (R07280, EC 3.1.3.104). Catalysed by FMN hydrolase / 5-amino-6-(5-phospho-D-ribitylamino)uracil phosphatase: FHY1 (111798375); 5-amino-6-(5-phospho-D-ribitylamino)uracil phosphatase: 111810738, 111787505.
5) New starting compound: D-Ribulose 5-phosphate => L-3,4-Dihydroxybutan-2-one 4-phosphate. D-Ribulose 5-phosphate <=> L-3,4-Dihydroxybutan-2-one 4-phosphate + Formate (R07281, EC 4.1.99.12). Catalysed by 3,4-dihydroxy 2-butanone 4-phosphate synthase / GTP cyclohydrolase II: 111787059, 111808559, 111801775, 111809353.
6) 5-Amino-6-(1-D-ribitylamino)uracil + L-3,4-Dihydroxybutan-2-one 4-phosphate => 6,7-Dimethyl-8-(D-ribityl)lumazine. 5-Amino-6-(1-D-ribitylamino)uracil + L-3,4-Dihydroxybutan-2-one 4-phosphate <=> 6,7-Dimethyl-8-(D-ribityl)lumazine + 2 H2O + Orthophosphate (R04457, EC 2.5.1.78). Catalysed by 6,7-dimethyl-8-ribityllumazine synthase: 111805489, 111798372.
7) 6,7-Dimethyl-8-(D-ribityl)lumazine => Riboflavin. 2 6,7-Dimethyl-8-(D-ribityl)lumazine <=> Riboflavin + 5-Amino-6-(1-D-ribitylamino)uracil (R00066, EC 2.5.1.9). Catalysed by riboflavin synthase: 111777808, 111794369.
8) Riboflavin => FMN. ATP + Riboflavin <=> ADP + FMN (R00549, EC 2.7.1.26). Catalysed by riboflavin kinase / FMN hydrolase: FMN/FHY (111783209), 111793148.
9) FMN => FAD. ATP + FMN <=> Diphosphate + FAD (R00161, EC 2.7.7.2). Catalysed by FAD synthetase: 111788352.

Further reactions:
FMN => Riboflavin. FMN + H2O <=> Riboflavin + Orthophosphate (R00548, EC 3.1.3.102, 3.1.3.2). Catalysed by tartrate-resistant acid phosphatase type 5: 111808699; FMN hydrolase / 5-amino-6-(5-phospho-D-ribitylamino)uracil phosphatase: FHY1; riboflavin kinase / FMN hydrolase: FMN/FHY, 111793148.
FAD => FMN. FAD + H2O <=> AMP + FMN (R00160, EC 3.6.1.18, 3.6.1.9). Catalysed by ectonucleotide pyrophosphatase/phosphodiesterase family member 1/3: 111805643; ADP-ribose/FAD diphosphatase: NUDX23 (111790315).
Prenol => Dimethylallyl phosphate. Prenol + ATP <=> Dimethylallyl phosphate + ADP (R12897, EC 2.7.1.-). Catalysed by hydroxyethylthiazole kinase: 111800411.

Compounds on the reference map, across all species:
FAD; GTP; FMN; D-Ribulose 5-phosphate; Dimethylallyl diphosphate; Riboflavin; Ribitol; Reduced riboflavin; 5-Amino-6-(5'-phosphoribosylamino)uracil; 2,5-Diamino-6-(5-phospho-D-ribosylamino)pyrimidin-4(3H)-one; FADH2; Prenol; Lumichrome; Reduced FMN; Dimethylbenzimidazole; 6,7-Dimethyl-8-(D-ribityl)lumazine; 5-Amino-6-(5'-phospho-D-ribitylamino)uracil; 5-Amino-6-(1-D-ribitylamino)uracil; 7-Hydroxy-6-methyl-8-ribityllumazine; L-3,4-Dihydroxybutan-2-one 4-phosphate; 2-Amino-5-formylamino-6-(5-phospho-D-ribosylamino)pyrimidin-4(3H)-one; 2,5-Diamino-6-(5-phospho-D-ribitylamino)pyrimidin-4(3H)-one; Dimethylallyl phosphate; Prenylated FMNH2

The pathway described above: Riboflavin metabolism - Cucurbita pepo subsp. pepo (vegetable marrow)
KEGG pathway cpep00740
Class: Metabolism > Metabolism of cofactors and vitamins

Modules complete in this genome:
Riboflavin biosynthesis, plants and bacteria, GTP => riboflavin/FMN/FAD (M00125)

Related pathways:
Pentose phosphate pathway; Pentose and glucuronate interconversions; Purine metabolism; Porphyrin metabolism; Terpenoid backbone biosynthesis
